Glycosaminoglycan biosynthesis - heparan sulfate / heparin - Cimex lectularius (bed bug)
KEGG pathway clec00534
Organism: Cimex lectularius (bed bug) (Eukaryotes > Animals > Insects > other Insecta)
Projected from a reference pathway through KEGG orthologs, so not all of it need apply to this organism.
Class: Metabolism > Glycan biosynthesis and metabolism

[Glycosaminoglycan biosynthesis, linkage tetrasaccharide (module M00057, complete in this genome)]
(1) [Protein]-L-serine => (Xyl)1 (Ser)1. UDP-D-xylose + [Protein]-L-serine <=> UDP + G00154 (R05925, EC 2.4.2.26). Catalysed by protein xylosyltransferase: oxt (106671121).
(2) (Xyl)1 (Ser)1 => (Gal)1 (Xyl)1 (Ser)1. UDP-D-galactose + G00154 <=> UDP + G00155 (R05926, EC 2.4.1.133). Catalysed by xylosylprotein 4-beta-galactosyltransferase: beta4GalT7 (106662520).
(3) (Gal)1 (Xyl)1 (Ser)1 => (Gal)2 (Xyl)1 (Ser)1. UDP-D-galactose + G00155 <=> UDP + G00156 (R05927, EC 2.4.1.134). Catalysed by galactosylxylosylprotein 3-beta-galactosyltransferase: 106670905.
(4) (Gal)2 (Xyl)1 (Ser)1 => (Gal)2 (GlcA)1 (Xyl)1 (Ser)1. UDP-D-glucuronate + G00156 <=> UDP + G00157 (R05928, EC 2.4.1.135). Catalysed by galactosylgalactosylxylosylprotein 3-beta-glucuronosyltransferase 3: 106661064.

[Glycosaminoglycan biosynthesis, heparan sulfate backbone (module M00059, complete in this genome)]
(1) (Gal)2 (GlcA)1 (Xyl)1 (Ser)1 => (Gal)2 (GlcA)1 (GlcNAc)1 (Xyl)1 (Ser)1. UDP-N-acetyl-D-glucosamine + G00157 <=> UDP + G00162 (R05930, EC 2.4.1.223). Catalysed by alpha-1,4-N-acetylglucosaminyltransferase EXTL3: botv (106672266).
(2) (Gal)2 (GlcA)1 (GlcNAc)1 (Xyl)1 (Ser)1 => (Gal)2 (GlcA)2 (GlcNAc)1 (Xyl)1 (Ser)1. UDP-D-glucuronate + G00162 <=> UDP + G00163 (R05935, EC 2.4.1.225). Catalysed by glucuronyl/N-acetylglucosaminyl transferase EXT1: ttv (106674189); glucuronyl/N-acetylglucosaminyl transferase EXT2: sotv (106673227).
(3) (Gal)2 (GlcA)2 (GlcNAc)1 (Xyl)1 (Ser)1 => (Gal)2 (GlcA)2 (GlcNAc)2 (Xyl)1 (Ser)1. UDP-N-acetyl-D-glucosamine + G00163 <=> UDP + G00164 (R05936, EC 2.4.1.224). Catalysed by alpha-1,4-N-acetylglucosaminyltransferase EXTL3: botv.

[Further reactions]
- G00164 + UDP-D-glucuronate <=> G00165 + UDP (R10138, EC 2.4.1.225). Catalysed by glucuronyl/N-acetylglucosaminyl transferase EXT1: ttv; glucuronyl/N-acetylglucosaminyl transferase EXT2: sotv.
- G00165 + UDP-N-acetyl-D-glucosamine <=> G13062 + UDP (R10139, EC 2.4.1.224). Catalysed by glucuronyl/N-acetylglucosaminyl transferase EXT1: ttv; glucuronyl/N-acetylglucosaminyl transferase EXT2: sotv.

[Other genes on the map]
- sfl (106662809): bifunctional heparan sulfate N-deacetylase/N-sulfotransferase isoform X1 [K02577; EC 3.5.1.-, 2.8.2.8]
- Hsepi (106670169): D-glucuronyl C5-epimerase B [K01793; EC 5.1.3.17]
- Hs2st (106673145): heparan sulfate 2-O-sulfotransferase 1 isoform X2 [K02513; EC 2.8.2.-]
- Hs6st (106663693): heparan-sulfate 6-O-sulfotransferase 1 [K02514; EC 2.8.2.-]
- Hs3st-B (106669891): heparan sulfate glucosamine 3-O-sulfotransferase 6 isoform X1 [K07809; EC 2.8.2.30]
- Hs3st-A (106674312): heparan sulfate glucosamine 3-O-sulfotransferase 1 isoform X1 [K08104; EC 2.8.2.23]

[Modules complete in this genome]
- Glycosaminoglycan biosynthesis, linkage tetrasaccharide (M00057)
- Glycosaminoglycan biosynthesis, heparan sulfate backbone (M00059)
